A KEGG organism pathway
Organism: Brucepastera parasyntrophica (Prokaryotes > Bacteria > Spirochaetota > Brucepastera)
Genes are placed on KEGG's reference pathway by orthology. The organism may not use every step.

## Reaction sequence 1 (genes listed for only part of it)
Step 1: D-Glyceraldehyde 3-phosphate + Pyruvate <=> 1-Deoxy-D-xylulose 5-phosphate. Pyruvate + D-Glyceraldehyde 3-phosphate <=> 1-Deoxy-D-xylulose 5-phosphate + CO2 (R05636, EC 2.2.1.7). Catalysed by 1-deoxy-D-xylulose-5-phosphate synthase: dxs (K7I13_14825).
Step 2: 1-Deoxy-D-xylulose 5-phosphate => 2-C-Methyl-D-erythritol 4-phosphate. 2-C-Methyl-D-erythritol 4-phosphate + NADP+ <=> 1-Deoxy-D-xylulose 5-phosphate + NADPH + H+ (R05688, EC 1.1.1.267). Catalysed by 1-deoxy-D-xylulose-5-phosphate reductoisomerase: dxr (K7I13_01045).
Step 3: 2-C-Methyl-D-erythritol 4-phosphate => 4-(Cytidine 5'-diphospho)-2-C-methyl-D-erythritol. Reaction R05633. No gene is listed for this step.
Step 4: 4-(Cytidine 5'-diphospho)-2-C-methyl-D-erythritol => 2-Phospho-4-(cytidine 5'-diphospho)-2-C-methyl-D-erythritol. 4-(Cytidine 5'-diphospho)-2-C-methyl-D-erythritol + ATP <=> 2-Phospho-4-(cytidine 5'-diphospho)-2-C-methyl-D-erythritol + ADP (R05634, EC 2.7.1.148). Catalysed by 4-diphosphocytidyl-2-C-methyl-D-erythritol kinase: ispE (K7I13_04040).
Step 5: 2-Phospho-4-(cytidine 5'-diphospho)-2-C-methyl-D-erythritol => 2-C-Methyl-D-erythritol 2,4-cyclodiphosphate. Reaction R05637. No gene is listed for this step.
Step 6: 2-C-Methyl-D-erythritol 2,4-cyclodiphosphate => 1-Hydroxy-2-methyl-2-butenyl 4-diphosphate. 2-C-Methyl-D-erythritol 2,4-cyclodiphosphate + 2 Reduced ferredoxin <=> 1-Hydroxy-2-methyl-2-butenyl 4-diphosphate + H2O + 2 Oxidized ferredoxin (R08689, EC 1.17.7.1). Catalysed by (E)-4-hydroxy-3-methylbut-2-enyl-diphosphate synthase: ispG (K7I13_00240). Alternatively: 1-Hydroxy-2-methyl-2-butenyl 4-diphosphate + H2O + Oxidized flavodoxin <=> 2-C-Methyl-D-erythritol 2,4-cyclodiphosphate + Reduced flavodoxin (R10859, EC 1.17.7.3). Catalysed by (E)-4-hydroxy-3-methylbut-2-enyl-diphosphate synthase: ispG.
Step 7: 1-Hydroxy-2-methyl-2-butenyl 4-diphosphate => Isopentenyl diphosphate. 1-Hydroxy-2-methyl-2-butenyl 4-diphosphate + 2 Reduced ferredoxin + 2 H+ <=> Isopentenyl diphosphate + 2 Oxidized ferredoxin + H2O (R05884, EC 1.17.7.4). Catalysed by 4-hydroxy-3-methylbut-2-en-1-yl diphosphate reductase: ispH (K7I13_03395).
Step 8: Isopentenyl diphosphate <=> Dimethylallyl diphosphate. Reaction R01123. No gene is listed for this step.

## Further reactions
  1-Hydroxy-2-methyl-2-butenyl 4-diphosphate => Dimethylallyl diphosphate. Dimethylallyl diphosphate + 2 Oxidized ferredoxin + H2O <=> 1-Hydroxy-2-methyl-2-butenyl 4-diphosphate + 2 Reduced ferredoxin + 2 H+ (R08210, EC 1.17.7.4). Catalysed by 4-hydroxy-3-methylbut-2-en-1-yl diphosphate reductase: ispH.
  trans,trans-Farnesyl diphosphate => di-trans,poly-cis-Undecaprenyl diphosphate. trans,trans-Farnesyl diphosphate + 8 Isopentenyl diphosphate <=> di-trans,poly-cis-Undecaprenyl diphosphate + 8 Diphosphate (R06447, EC 2.5.1.31). Catalysed by undecaprenyl diphosphate synthase: uppS (K7I13_01055).
  trans,trans-Farnesyl diphosphate => all-trans-Octaprenyl diphosphate. trans,trans-Farnesyl diphosphate + 5 Isopentenyl diphosphate <=> all-trans-Octaprenyl diphosphate + 5 Diphosphate (R09248, EC 2.5.1.90). Catalysed by octaprenyl-diphosphate synthase: K7I13_07560.

This pathway is Terpenoid backbone biosynthesis - Brucepastera parasyntrophica.
KEGG pathway bpaa00900
Class: Metabolism > Metabolism of terpenoids and polyketides
